A KEGG organism pathway
Organism: Vagococcus carniphilus (Prokaryotes > Bacteria > Bacilli > Vagococcus)
Projected from a reference pathway through KEGG orthologs, so not all of it need apply to this organism.

## Reaction sequence 1 (genes listed for only part of it)
1. Phosphoenolpyruvate + D-Erythrose 4-phosphate => 2-Dehydro-3-deoxy-D-arabino-heptonate 7-phosphate. Phosphoenolpyruvate + D-Erythrose 4-phosphate + H2O <=> 2-Dehydro-3-deoxy-D-arabino-heptonate 7-phosphate + Orthophosphate (R01826, EC 2.5.1.54). Catalysed by 3-deoxy-7-phosphoheptulonate synthase: aroF (H9L18_07330).
2. 2-Dehydro-3-deoxy-D-arabino-heptonate 7-phosphate => 3-Dehydroquinate. 2-Dehydro-3-deoxy-D-arabino-heptonate 7-phosphate <=> 3-Dehydroquinate + Orthophosphate (R03083, EC 4.2.3.4). Catalysed by 3-dehydroquinate synthase: H9L18_07335.
3. 3-Dehydroquinate <=> 3-Dehydroshikimate. 3-Dehydroquinate <=> 3-Dehydroshikimate + H2O (R03084, EC 4.2.1.10). Catalysed by 3-dehydroquinate dehydratase I: aroD (H9L18_08840).
4. 3-Dehydroshikimate <=> Shikimate. Reaction R02413. No gene is listed for this step.
5. Shikimate => Shikimate 3-phosphate. ATP + Shikimate <=> ADP + Shikimate 3-phosphate (R02412, EC 2.7.1.71). Catalysed by shikimate kinase: H9L18_07355.
6. Shikimate 3-phosphate <=> 5-O-(1-Carboxyvinyl)-3-phosphoshikimate. Phosphoenolpyruvate + Shikimate 3-phosphate <=> Orthophosphate + 5-O-(1-Carboxyvinyl)-3-phosphoshikimate (R03460, EC 2.5.1.19). Catalysed by 3-phosphoshikimate 1-carboxyvinyltransferase: aroA (H9L18_07350).
7. 5-O-(1-Carboxyvinyl)-3-phosphoshikimate => Chorismate. 5-O-(1-Carboxyvinyl)-3-phosphoshikimate <=> Chorismate + Orthophosphate (R01714, EC 4.2.3.5). Catalysed by chorismate synthase: aroC (H9L18_07340).

## Reaction sequence 2 (genes listed for only part of it)
1. Chorismate <=> Prephenate (R01715, EC 5.4.99.5). Catalysed by chorismate mutase: H9L18_00305.
2. Prephenate => Phenylpyruvate. Prephenate <=> Phenylpyruvate + H2O + CO2 (R01373, EC 4.2.1.51). Catalysed by prephenate dehydratase: pheA (H9L18_07360).
3. Phenylpyruvate <=> L-Phenylalanine. Reaction R00694. No gene is listed for this step.

## Further reactions
* N-(5-Phospho-D-ribosyl)anthranilate <=> 1-(2-Carboxyphenylamino)-1-deoxy-D-ribulose 5-phosphate (R03509, EC 5.3.1.24). Catalysed by phosphoribosylanthranilate isomerase: H9L18_02605.
* Indoleglycerol phosphate <=> L-Tryptophan. L-Serine + Indoleglycerol phosphate <=> L-Tryptophan + D-Glyceraldehyde 3-phosphate + H2O (R02722, EC 4.2.1.20). Catalysed by tryptophan synthase alpha chain: H9L18_12030.
* Prephenate <=> 3-(4-Hydroxyphenyl)pyruvate. Prephenate + NAD+ <=> 3-(4-Hydroxyphenyl)pyruvate + CO2 + NADH + H+ (R01728, EC 1.3.1.12). Catalysed by prephenate dehydrogenase: H9L18_07345.
* L-Arogenate => L-Phenylalanine. L-Arogenate <=> L-Phenylalanine + H2O + CO2 (R00691, EC 4.2.1.51). Catalysed by prephenate dehydratase: pheA.
* Indoleglycerol phosphate <=> Indole. Indoleglycerol phosphate <=> Indole + D-Glyceraldehyde 3-phosphate (R02340, EC 4.2.1.20). Catalysed by tryptophan synthase alpha chain: H9L18_12030.
* Indole => L-Tryptophan. L-Serine + Indole <=> L-Tryptophan + H2O (R00674, EC 4.2.1.20). Catalysed by tryptophan synthase alpha chain: H9L18_12030.

## Compounds on the reference map, across all species
Phosphoenolpyruvate; L-Tryptophan; L-Phenylalanine; L-Tyrosine; Anthranilate; 5-Phospho-alpha-D-ribose 1-diphosphate; Phenylpyruvate; 3,4-Dihydroxybenzoate; Chorismate; Prephenate; D-Erythrose 4-phosphate; Quinate; D-Fructose 1,6-bisphosphate; L-Aspartate 4-semialdehyde; Indole; Shikimate; 3-Hydroxybenzoate; L-Arogenate; 3-Dehydroquinate; D-Fructose 1-phosphate; 3-(4-Hydroxyphenyl)pyruvate; 5-O-(1-Carboxyvinyl)-3-phosphoshikimate; 1-(2-Carboxyphenylamino)-1-deoxy-D-ribulose 5-phosphate; 3-Dehydroshikimate; Shikimate 3-phosphate; Indoleglycerol phosphate; N-(5-Phospho-D-ribosyl)anthranilate; 2-Dehydro-3-deoxy-D-arabino-heptonate 7-phosphate; 6-Deoxy-5-ketofructose 1-phosphate; 2-Amino-3,7-dideoxy-D-threo-hept-6-ulosonic acid; L-Homophenylalanine; 2-Oxo-4-phenylbutyric acid; 2-Benzylmalic acid; 3-Benzylmalic acid; (4R,5R)-4,5-Dihydroxycyclohexa-1(6),2-diene-1-carboxylate

This pathway is Phenylalanine, tyrosine and tryptophan biosynthesis - Vagococcus carniphilus.
KEGG pathway vcp00400
Class: Metabolism > Amino acid metabolism

## Related pathways
* Glycolysis / Gluconeogenesis; Pentose phosphate pathway; Tyrosine metabolism; Phenylalanine metabolism; Benzoate degradation; Tryptophan metabolism; Carbon fixation by Calvin cycle; Folate biosynthesis
